Organism: Catharus ustulatus. Proteins placed by automatic annotation (unreviewed entries).

Sub-pathway: acetoacetate and fumarate from L-phenylalanine
Step 1 of 6: phenylalanine 4-monooxygenase (EC 1.14.16.1). Genes: PAH (A0A8C3TS75)
  (6R)-L-erythro-5,6,7,8-tetrahydrobiopterin + L-phenylalanine + O2 = (4aS,6R)-4a-hydroxy-L-erythro-5,6,7,8-tetrahydrobiopterin + L-tyrosine [RHEA:20273]
Step 2 of 6: tyrosine transaminase (EC 2.6.1.5); aromatic-amino-acid transaminase (EC 2.6.1.57). Genes: TAT (A0A8C3V0L1)
  L-tyrosine + 2-oxoglutarate = 3-(4-hydroxyphenyl)pyruvate + L-glutamate [RHEA:15093]
Step 4 of 6: homogentisate 1,2-dioxygenase (EC 1.13.11.5). Genes: HGD (A0A8C3TV06)
  homogentisate + O2 = 4-maleylacetoacetate + H(+) [RHEA:15449]
Step 5 of 6: maleylacetoacetate isomerase (EC 5.2.1.2). Genes: GSTZ1 (A0A8C3U7V6)
  4-maleylacetoacetate = 4-fumarylacetoacetate [RHEA:14817]
Step 5 of 6: maleylacetoacetate isomerase (EC 5.2.1.2); glutathione transferase (EC 2.5.1.18). Genes: GSTZ1 (A0A8C3UD29)
  4-maleylacetoacetate = 4-fumarylacetoacetate [RHEA:14817]
  RX + glutathione = an S-substituted glutathione + a halide anion + H(+) [RHEA:16437]
Step 6 of 6: fumarylacetoacetase (EC 3.7.1.2). Genes: FAH (A0A8C3U539)
  4-fumarylacetoacetate + H2O = acetoacetate + fumarate + H(+) [RHEA:10244]

Not placed at a step:
Other members. Genes: HGD (A0A8C3U081)

Pathway: L-phenylalanine degradation (amino-acid degradation) in Catharus ustulatus.
